TCA cycle, glyoxylate bypass in Phenylobacterium zucineum HLK1

Genome GCF_000017265.1 (Alphaproteobacteria); 2 of 2 orthologous groups present.

- AceA, Isocitrate lyase (COG2224; EC 4.1.3.1): PHZ_RS17785 (WP_041373680.1, 530 aa)
- AceB, Malate synthase (COG2225; EC 2.3.3.9): PHZ_RS17795 (WP_012523759.1, 533 aa)
